L-proline biosynthesis in Sphingomonas parapaucimobilis NBRC 15100

Class: Amino-acid biosynthesis. Proteins placed by automatic annotation (unreviewed entries).

Sub-pathway: L-glutamate 5-semialdehyde from L-glutamate
Step 1 of 2: glutamate 5-kinase (EC 2.7.2.11). Genes: proB (SP5_035_00840, A0A0A1W5I3)
  L-glutamate + ATP = L-glutamyl 5-phosphate + ADP [RHEA:14877]
Step 2 of 2: glutamate-5-semialdehyde dehydrogenase (EC 1.2.1.41). Genes: proA (SP5_016_00560, A0A0A1W483)
  L-glutamate 5-semialdehyde + phosphate + NADP(+) = L-glutamyl 5-phosphate + NADPH + H(+) [RHEA:19541]

Sub-pathway: L-proline from L-glutamate 5-semialdehyde
Step 1 of 1: pyrroline-5-carboxylate reductase (EC 1.5.1.2). Genes: proC (SP5_060_00130, A0A0A1W7P8)
  L-proline + NADP(+) = (S)-1-pyrroline-5-carboxylate + NADPH + 2 H(+) [RHEA:14109]
  L-proline + NAD(+) = (S)-1-pyrroline-5-carboxylate + NADH + 2 H(+) [RHEA:14105]
